L-lysine biosynthesis via DAP pathway in Microbacterium rhizomatis

Class: Amino-acid biosynthesis. Proteins placed by automatic annotation (unreviewed entries).

Sub-pathway: (S)-tetrahydrodipicolinate from L-aspartate
Step 1 of 4: aspartate kinase (EC 2.7.2.4). Genes: F6B43_08950 (A0A5J5IZB3)
  L-aspartate + ATP = 4-phospho-L-aspartate + ADP [RHEA:23776]
Step 2 of 4: aspartate-semialdehyde dehydrogenase (EC 1.2.1.11). Genes: asd (F6B43_08940, A0A5J5J0S3)
  L-aspartate 4-semialdehyde + phosphate + NADP(+) = 4-phospho-L-aspartate + NADPH + H(+) [RHEA:24284]
Step 3 of 4: 4-hydroxy-tetrahydrodipicolinate synthase (EC 4.3.3.7). Genes: dapA (F6B43_05320, A0A5J5J4N4)
  L-aspartate 4-semialdehyde + pyruvate = (2S,4S)-4-hydroxy-2,3,4,5-tetrahydrodipicolinate + H2O + H(+) [RHEA:34171]

Sub-pathway: LL-2,6-diaminopimelate from (S)-tetrahydrodipicolinate (succinylase route)
Step 1 of 3: 2,3,4,5-tetrahydropyridine-2,6-dicarboxylate N-succinyltransferase (EC 2.3.1.117). Genes: dapD (F6B43_00645, A0A5J5J463)
  (S)-2,3,4,5-tetrahydrodipicolinate + succinyl-CoA + H2O = (S)-2-succinylamino-6-oxoheptanedioate + CoA [RHEA:17325]

Sub-pathway: DL-2,6-diaminopimelate from LL-2,6-diaminopimelate
Step 1 of 1: diaminopimelate epimerase (EC 5.1.1.7). Genes: dapF (F6B43_05255, A0A5J5J885)
  (2S,6S)-2,6-diaminopimelate = meso-2,6-diaminopimelate [RHEA:15393]

Sub-pathway: L-lysine from DL-2,6-diaminopimelate
Step 1 of 1: diaminopimelate decarboxylase (EC 4.1.1.20). Genes: lysA (F6B43_05875, A0A5J5J818)
  meso-2,6-diaminopimelate + H(+) = L-lysine + CO2 [RHEA:15101]
